Lipoprotein biosynthesis (signal peptide cleavage) in Thermoanaerobacterium aotearoense SCUT27

Class: Protein modification. Proteins placed by automatic annotation (unreviewed entries).

Other members. Genes: lspA (V518_0503, W9EDU6)
